EMBL GEMs Sphingomonas adhaesiva NBRC 15099: Lysine metabolism
Organism: Sphingomonas adhaesiva NBRC 15099
16 reactions and 7 genes.
The model file names no subsystems; reactions are grouped by the subsystem or pathway that their identifiers have in BiGG, VMH, KEGG or MetaCyc, so a group may be only a fragment of its pathway.

1. Lysine oxygenase (LYSMO), EC 1.13.12.2
   L-Lysine + O2 => CO2 + H+ + H2O + 5-Aminopentanamide  (cytosol)

2. APENTAMAH, EC 3.5.1.30
   H2O + 5-Aminopentanamide => 5-Aminopentanoate + Ammonia  (cytosol)

3. 5-aminopentanoate:2-oxoglutarate aminotransferase (APTNAT), EC 2.6.1.48
   2-Oxoglutarate + 5-Aminopentanoate <=> L-Glutamate + 5-Oxopentanoate  (cytosol)

4. 2 aminoadipate transaminase (AATA), EC 2.6.1.39
   L-Glutamate + 2 Oxoadipate <=> 2-Oxoglutarate + L 2 Aminoadipate  (cytosol)

5. Glutarate-semialdehyde:NAD+ oxidoreductase (OXPTNDH), EC 1.2.1.20
   H2O + NAD+ + 5-Oxopentanoate => 2 H+ + NADH + Glutarate  (cytosol)
   Genes: WP_066707880.1 or WP_066712688.1

6. Glutaryl-CoA synthetase (GLCOAS), EC 6.2.1.6
   ATP + CoA + Glutarate => ADP + Phosphate + Glutaryl-CoA  (cytosol)
   Genes: WP_066708658.1

7. Glutaryl-CoA dehydrogenase (citosol) (GLUTCOADHc), EC 1.3.99.7
   FAD + H+ + Glutaryl-CoA => Crotonoyl-CoA + CO2 + FADH2  (cytosol)
   Genes: WP_066711158.1

8. Lysine racemase (LYSRC), EC 5.1.1.9
   L-Lysine <=> D-Lysine  (cytosol)

9. D Lysinepyruvate aminotransferase (DLYSPYRAT)
   Pyruvate + D-Lysine <=> D-Alanine + 6-Amino-2-oxohexanoate  (cytosol)

10. PPD2CSPp spontaneous cyclization reaction (AOXHEXCYCL)
   6-Amino-2-oxohexanoate <=> H2O + Delta1-Piperideine-2-carboxylate  (cytosol)

11. L PipecolateNADP 2 oxidoreductase (1PPDCRc), EC 1.5.1.21
   H+ + NADPH + Delta1-Piperideine-2-carboxylate => NADP+ + L-Pipecolate  (cytosol)

12. L Pipecolateoxygen 1 6 oxidoreductase (LPCOXc), EC 1.5.3.7
   O2 + L-Pipecolate => H+ + Hydrogen peroxide + 2,3,4,5-Tetrahydropyridine-2-carboxylate  (cytosol)
   Genes: WP_066706707.1

13. AAPSAS (AADSACYCL), EC 1.2.1.31, 1.4.1.18
   H+ + H2O + 2,3,4,5-Tetrahydropyridine-2-carboxylate <=> L 2 Aminoadipate 6 semialdehyde  (cytosol)

14. L-aminoadipate-semialdehyde dehydrogenase (NADH) (AASAD3), EC 1.2.1.31
   H2O + NAD+ + L 2 Aminoadipate 6 semialdehyde => 2 H+ + NADH + L 2 Aminoadipate  (cytosol)

15. 2 Oxoadipatelipoamde 2 oxidoreductase decarboxylating and acceptor succinylating (OXOADLR), EC 1.2.4.2
   H+ + 2 Oxoadipate + Lipoamide => CO2 + S-Glutaryldihydrolipoamide  (cytosol)
   Genes: WP_083957005.1

16. Glutaryl CoAdihydrolipoamide S succinyltransferase (GLCOASYNT), EC 2.3.1.61
   CoA + S-Glutaryldihydrolipoamide => Dihydrolipoamide + Glutaryl-CoA  (cytosol)
   Genes: WP_066708662.1